# Protein homeostasis > ubiquitin-proteasome system > ubiquitin-fold protein deconjugation > RUB deconjugation > COP9 signalosome complex > component CSN3

Organism: Chenopodium quinoa
Source: MapMan bin assignment (MapMan store resource 546)

Genes assigned to this bin (2):
- aur62033709-ra
- aur62036815-ra

Identifier: 19.2.3.3.1.3
Parent bin: Protein homeostasis > ubiquitin-proteasome system > ubiquitin-fold protein deconjugation > RUB deconjugation > COP9 signalosome complex
